One subsystem of AGORA2 Vibrio cholerae A1552, a genome-scale metabolic model of Vibrio cholerae A1552, version 2.01: 22 reactions and 19 genes.

1. 5-deoxyadenosine nuclosidase
   5-Deoxyadenosine + H2O -> 5-deoxyribose + Adenine  (cytosol)

2. acetylglutamate kinase, EC 2.7.2.8
   N-acetyl-L-glutamate(2-) + ATP -> N-acetyl-L-gamma-glutamyl phosphate(3-) + ADP  (cytosol)
   Genes: C1H56_RS12165

3. acetylornithine transaminase, EC 2.6.1.11
   N(2)-acetyl-L-ornithine + 2-Oxoglutarate <-> 2-acetamido-5-oxopentanoate + L-glutamate  (cytosol)
   Genes: C1H56_RS12040

4. glutamate 5-kinase, EC 2.7.2.11
   ATP + L-glutamate -> ADP + L-Glutamate 5-phosphate  (cytosol)
   Genes: C1H56_RS10365

5. Glutamate-5-semialdehyde dehydrogenase, reversible, EC 1.2.1.41
   L-Glutamate 5-phosphate + H+ + NADPH <-> L-Glutamate 5-semialdehyde + NADP+ + phosphate  (cytosol)
   Genes: C1H56_RS10360

6. allophanate hydrolase, EC 3.5.1.54
   Allophanate + H2O + 3 H+ -> 2 CO2 + 2 Ammonium  (cytosol)
   Genes: C1H56_RS18190 and C1H56_RS18185

7. Arginine deiminase, EC 3.5.3.6
   L-arginine + H2O -> L-citrulline + Ammonium  (cytosol)
   Genes: C1H56_RS00925

8. arginine decarboxylase, EC 4.1.1.19
   L-arginine + H+ -> agmatinium(2+) + CO2  (cytosol)
   Genes: C1H56_RS18360

9. agmatinase, EC 3.5.3.11
   agmatinium(2+) + H2O -> Putrescine + Urea  (cytosol)
   Genes: C1H56_RS18355

10. Arginine succinyltransferase, EC 2.3.1.109
   L-arginine + Succinyl-CoA -> CoA + H+ + N2-Succinyl-L-arginine  (cytosol)
   Genes: C1H56_RS12035

11. L-Erythro-4-Hydroxyglutamate:2-Oxoglutarate Aminotransferase, EC 2.6.1.1
   2-Oxoglutarate + erythro-4-hydroxy-L-glutamate(1-) -> 4-hydroxy-2-oxoglutarate(2-) + L-glutamate  (cytosol)
   Genes: C1H56_RS05230 or C1H56_RS16935

12. 2-dehydro-3-deoxy-phosphogluconate aldolase, EC 4.1.2.14
   4-hydroxy-2-oxoglutarate(2-) <-> glyoxylate + Pyruvate  (cytosol)
   Genes: C1H56_RS13370 and C1H56_RS13370

13. methylthioadenosine nucleosidase, EC 3.2.2.16
   5-Methylthioadenosine + H2O -> 5-Methylthio-D-ribose + Adenine  (cytosol)
   Genes: C1H56_RS10835 and C1H56_RS10835

14. L-ProlineNADP+ 5-oxidoreductase, EC 1.5.1.2
   NADP+ + L-proline <-> 1-Pyrroline-5-carboxylate + 2 H+ + NADPH  (cytosol)
   Genes: C1H56_RS01150

15. L-ProlineNAD+ 5-Oxidoreductase, EC 1.5.1.2, 1.5.99.8
   NAD+ + L-proline -> 1-Pyrroline-5-carboxylate + 2 H+ + NADH  (cytosol)
   Genes: C1H56_RS01150

16. Proline Dehydrogenase, EC 1.5.-.-, 1.5.99.8
   FAD + L-proline -> 1-Pyrroline-5-carboxylate + FADH2 + H+  (cytosol)
   Genes: C1H56_RS19585

17. Proline dehydrogenase (trans-4-Hydroxy-L-proline), EC 1.5.99.8
   trans-4-hydroxy-L-proline + FAD <-> L-1-Pyrroline-3-hydroxy-5-carboxylate + FADH2 + H+  (cytosol)
   Genes: C1H56_RS19585

18. Succinylornithine transaminase, EC 2.6.1.81
   2-Oxoglutarate + N2-Succinyl-L-ornithine -> L-glutamate + N2-Succinyl-L-glutamate 5-semialdehyde  (cytosol)
   Genes: C1H56_RS12040

19. Succinylglutamic semialdehyde dehydrogenase, EC 1.2.1.71
   H2O + NAD+ + N2-Succinyl-L-glutamate 5-semialdehyde -> 2 H+ + NADH + N2-Succinyl-L-glutamate  (cytosol)
   Genes: C1H56_RS12030

20. Succinylglutamate desuccinylase, EC 3.5.1.96
   H2O + N2-Succinyl-L-glutamate -> L-glutamate + Succinate  (cytosol)
   Genes: C1H56_RS04980

21. Spermidine acetyltransferase, EC 2.3.1.57
   Acetyl-CoA + Spermidine -> N(1)-acetylspermidinium(2+) + CoA + H+  (cytosol)
   Genes: C1H56_RS18995

22. Spermidine acetyltransferase (N8), EC 2.3.1.57, 2.6.1.29
   Acetyl-CoA + Spermidine -> CoA + H+ + N(8)-acetylspermidinium(2+)  (cytosol)
   Genes: C1H56_RS18995

Subsystem: Arginine and proline metabolism